Organism: Tripterygium wilfordii
Source: MapMan bin assignment (PLAZA 5.0)

Genes assigned to this bin (13):
TWI59G1146, TWI79G0529, TWI09G1475, TWI31G0156, TWI56G1304, TWI53G0087, TWI39G1279, TWI14G0916, TWI73G1033, TWI12G0755, TWI56G0995, TWI59G1389, TWI36G1490

MapMan bin: Protein modification > phosphorylation > TKL protein kinase superfamily > receptor-like protein kinase (RLCK-V)
Identifier: 18.4.1.35
Parent bin: Protein modification > phosphorylation > TKL protein kinase superfamily
